# Cell wall organisation > pectin > rhamnogalacturonan I

Organism: Durio zibethinus
Source: MapMan bin assignment (PLAZA 5.0)

Cell wall organisation > pectin > rhamnogalacturonan I > biosynthesis (15):
Duzib248G0909, Duzib205G1741, Duzib128G0505, Duzib251G0152, Duzib093G2162, Duzib133G1385, Duzib268G0465, Duzib251G0308, Duzib138G0774, Duzib084G0852, Duzib132G0786, Duzib268G0096, Duzib068G1109, Duzib251G0348, Duzib052G0628

Cell wall organisation > pectin > rhamnogalacturonan I > modification and degradation (54):
Duzib041G0030, Duzib041G0314, Duzib041G0808, Duzib084G0860, Duzib093G0018, Duzib093G0186, Duzib093G0963, Duzib093G1120, Duzib093G1563, Duzib093G2039, Duzib114G0246, Duzib116G0028, Duzib116G0194, Duzib116G0865, Duzib128G0259, Duzib132G0552, Duzib132G0648, Duzib132G1033, Duzib132G1148, Duzib138G1549, Duzib138G1554, Duzib147G0834, Duzib147G0917, Duzib147G1574, Duzib150G0600,
Duzib150G1016, Duzib150G1018, Duzib150G1561, Duzib151G0132, Duzib151G0347, Duzib151G0382, Duzib151G0906, Duzib160G0480, Duzib160G0725, Duzib168G0670, Duzib168G1097, Duzib168G1746, Duzib170G0661, Duzib177G1094, Duzib187G0268, Duzib187G1684, Duzib192G0008, Duzib192G0883, Duzib212G0190, Duzib212G0372, Duzib212G0846, Duzib212G0855, Duzib213G0506, Duzib235G0366, Duzib235G0721,
Duzib248G0453, Duzib248G1242, Duzib248G1365, Duzib264G1285

Identifier: 21.3.2
Parent bin: Cell wall organisation > pectin
Child terms with annotated genes: Cell wall organisation > pectin > rhamnogalacturonan I > biosynthesis (15); Cell wall organisation > pectin > rhamnogalacturonan I > modification and degradation (54)
